Organism: Pseudomonas taeanensis MS-3. Proteins placed by automatic annotation (unreviewed entries).

Sub-pathway: alpha-ribazole from 5,6-dimethylbenzimidazole
Step 1 of 2: nicotinate-nucleotide--dimethylbenzimidazole phosphoribosyltransferase (EC 2.4.2.21). Genes: cobT (TMS3_0121285, A0A0A1YDW2)
  5,6-dimethylbenzimidazole + nicotinate beta-D-ribonucleotide = alpha-ribazole 5'-phosphate + nicotinate + H(+) [RHEA:11196]

Pathway: alpha-ribazole biosynthesis (nucleoside biosynthesis) in Pseudomonas taeanensis MS-3.
